Thiamine metabolism - Aliivibrio salmonicida
KEGG pathway vsa00730
Organism: Aliivibrio salmonicida (Prokaryotes > Bacteria > other Gammaproteobacteria > Aliivibrio)
Derived from the reference map by orthology, which does not show that the pathway is active here.
Class: Metabolism > Metabolism of cofactors and vitamins

Thiamine biosynthesis, prokaryotes, AIR (+ DXP/tyrosine) => TMP/TPP (module M00127, complete in this genome):
1) Sulfur-carrier protein => Adenylyl-[sulfur-carrier protein]. Sulfur-carrier protein + ATP <=> Adenylyl-[sulfur-carrier protein] + Diphosphate (R07459, EC 2.7.7.73). Catalysed by sulfur carrier protein ThiS adenylyltransferase: thiF (VSAL_I2985).
2) Adenylyl-[sulfur-carrier protein] => Thiocarboxy-[sulfur-carrier protein]. [Enzyme]-S-sulfanylcysteine + Adenylyl-[sulfur-carrier protein] + Reduced acceptor <=> AMP + Thiocarboxy-[sulfur-carrier protein] + [Enzyme]-cysteine + Acceptor (R07461, EC 2.8.1.4). Catalysed by tRNA uracil 4-sulfurtransferase: thiI (VSAL_I0938).
3) New starting compound: L-Tyrosine => Iminoglycine. L-Tyrosine + S-Adenosyl-L-methionine + Reduced acceptor <=> Iminoglycine + 4-Cresol + 5'-Deoxyadenosine + L-Methionine + Acceptor (R10246, EC 4.1.99.19). Catalysed by 2-iminoacetate synthase: thiH (VSAL_I2988).
4) 1-Deoxy-D-xylulose 5-phosphate + Iminoglycine + Thiocarboxy-[sulfur-carrier protein] => 2-[(2R,5Z)-2-Carboxy-4-methylthiazol-5(2H)-ylidene]ethyl phosphate. 1-Deoxy-D-xylulose 5-phosphate + Iminoglycine + Thiocarboxy-[sulfur-carrier protein] <=> 2-[(2R,5Z)-2-Carboxy-4-methylthiazol-5(2H)-ylidene]ethyl phosphate + Sulfur-carrier protein + 2 H2O (R10247, EC 2.8.1.10). Catalysed by thiazole synthase: thiG (VSAL_I2987).
5) 2-[(2R,5Z)-2-Carboxy-4-methylthiazol-5(2H)-ylidene]ethyl phosphate => 2-(2-Carboxy-4-methylthiazol-5-yl)ethyl phosphate. Reaction R09977. No gene is listed for this step.
6) New starting compound: Aminoimidazole ribotide => 4-Amino-2-methyl-5-(phosphooxymethyl)pyrimidine. Aminoimidazole ribotide + S-Adenosyl-L-methionine <=> 4-Amino-2-methyl-5-(phosphooxymethyl)pyrimidine + 5'-Deoxyadenosine + L-Methionine + Formate + CO (R03472, EC 4.1.99.17). Catalysed by phosphomethylpyrimidine synthase: thiC (VSAL_I2983).
7) 4-Amino-2-methyl-5-(phosphooxymethyl)pyrimidine => 4-Amino-5-hydroxymethyl-2-methylpyrimidine diphosphate. ATP + 4-Amino-2-methyl-5-(phosphooxymethyl)pyrimidine <=> ADP + 4-Amino-5-hydroxymethyl-2-methylpyrimidine diphosphate (R04509, EC 2.7.4.7). Catalysed by hydroxymethylpyrimidine/phosphomethylpyrimidine kinase: thiD (VSAL_II0486).
8) 4-Amino-5-hydroxymethyl-2-methylpyrimidine diphosphate + 2-(2-Carboxy-4-methylthiazol-5-yl)ethyl phosphate => Thiamin monophosphate. 4-Amino-5-hydroxymethyl-2-methylpyrimidine diphosphate + 2-(2-Carboxy-4-methylthiazol-5-yl)ethyl phosphate <=> Thiamin monophosphate + Diphosphate + CO2 (R10712, EC 2.5.1.3). Catalysed by thiamine-phosphate pyrophosphorylase: thiE (VSAL_I2984), thiE (VSAL_II0492).
9) Thiamin monophosphate => Thiamin diphosphate. ATP + Thiamin monophosphate <=> ADP + Thiamin diphosphate (R00617, EC 2.7.4.16). Catalysed by thiamine-monophosphate kinase: thiL (VSAL_I0927).

Thiamine salvage pathway, HMP/HET => TMP (module M00899, complete in this genome):
1) 5-(2-Hydroxyethyl)-4-methylthiazole => 4-Methyl-5-(2-phosphooxyethyl)thiazole. ATP + 5-(2-Hydroxyethyl)-4-methylthiazole <=> ADP + 4-Methyl-5-(2-phosphooxyethyl)thiazole (R04448, EC 2.7.1.50). Catalysed by hydroxyethylthiazole kinase: thiM (VSAL_II0491).
2) New starting compound: 4-Amino-5-hydroxymethyl-2-methylpyrimidine => 4-Amino-2-methyl-5-(phosphooxymethyl)pyrimidine. ATP + 4-Amino-5-hydroxymethyl-2-methylpyrimidine <=> ADP + 4-Amino-2-methyl-5-(phosphooxymethyl)pyrimidine (R03471, EC 2.7.1.49). Catalysed by hydroxymethylpyrimidine/phosphomethylpyrimidine kinase: thiD.
3) 4-Amino-2-methyl-5-(phosphooxymethyl)pyrimidine => 4-Amino-5-hydroxymethyl-2-methylpyrimidine diphosphate. Reaction R04509 (thiD), as in step 7 of module M00127.
4) 4-Amino-5-hydroxymethyl-2-methylpyrimidine diphosphate + 4-Methyl-5-(2-phosphooxyethyl)thiazole => Thiamin monophosphate. 4-Amino-5-hydroxymethyl-2-methylpyrimidine diphosphate + 4-Methyl-5-(2-phosphooxyethyl)thiazole <=> Diphosphate + Thiamin monophosphate (R03223, EC 2.5.1.3). Catalysed by thiamine-phosphate pyrophosphorylase: thiE.

Further reactions:
* Thiamin monophosphate => Thiamine. Thiamin monophosphate + H2O <=> Thiamine + Orthophosphate (R02135, EC 3.1.3.100). Catalysed by ribosome biogenesis GTPase / thiamine phosphate phosphatase: VSAL_I2784, VSAL_II0179.
* Thiamin diphosphate => Thiamin monophosphate. Thiamin diphosphate + H2O <=> Thiamin monophosphate + Orthophosphate (R00615, EC 3.6.1.-). Catalysed by ribosome biogenesis GTPase / thiamine phosphate phosphatase: VSAL_I2784, VSAL_II0179.
* Thiamin diphosphate => Thiamin triphosphate. Thiamin diphosphate + ADP <=> Thiamin triphosphate + AMP (R11319, EC 2.7.4.3). Catalysed by adenylate kinase: adk (VSAL_I0815).
* Thiamine => 4-Amino-5-hydroxymethyl-2-methylpyrimidine + 5-(2-Hydroxyethyl)-4-methylthiazole. Thiamine + H2O <=> 4-Amino-5-hydroxymethyl-2-methylpyrimidine + 5-(2-Hydroxyethyl)-4-methylthiazole + H+ (R02133, EC 3.5.99.2). Catalysed by thiaminase (transcriptional activator TenA): VSAL_II0490.
* Thiamine => Thiamin monophosphate. ATP + Thiamine <=> ADP + Thiamin monophosphate (R02134, EC 2.7.1.89). Catalysed by thiamine kinase: VSAL_I1307.
* 4-Amino-5-aminomethyl-2-methylpyrimidine => 4-Amino-5-hydroxymethyl-2-methylpyrimidine. 4-Amino-5-aminomethyl-2-methylpyrimidine + H2O <=> 4-Amino-5-hydroxymethyl-2-methylpyrimidine + Ammonia (R09993, EC 3.5.99.2). Catalysed by thiaminase (transcriptional activator TenA): VSAL_II0490.
* D-Glyceraldehyde 3-phosphate + Pyruvate => 1-Deoxy-D-xylulose 5-phosphate. Pyruvate + D-Glyceraldehyde 3-phosphate <=> 1-Deoxy-D-xylulose 5-phosphate + CO2 (R05636, EC 2.2.1.7). Catalysed by 1-deoxy-D-xylulose-5-phosphate synthase: dxs (VSAL_I0933).
* [Enzyme]-cysteine + L-Cysteine => [Enzyme]-S-sulfanylcysteine. [Enzyme]-cysteine + L-Cysteine <=> [Enzyme]-S-sulfanylcysteine + L-Alanine (R07460, EC 2.8.1.7). Catalysed by cysteine desulfurase: iscS (VSAL_I0717).

Modules complete in this genome:
* Thiamine biosynthesis, prokaryotes, AIR (+ DXP/tyrosine) => TMP/TPP (M00127)
* Thiamine salvage pathway, HMP/HET => TMP (M00899)
